EMBL GEMs Mycobacterium flavescens M6: Murein Recycling
Organism: Mycobacterium flavescens M6
10 reactions and 14 genes.
The model file names no subsystems; reactions are grouped by the subsystem or pathway that their identifiers have in BiGG, VMH, KEGG or MetaCyc, so a group may be only a fragment of its pathway.

1. D-alanine-D-alanine dipeptidase (ALAALAD), EC 3.4.13.22
   D-Alanyl-D-alanine + H2O -> 2 D-Alanine  (cytosol)
   Genes: WP_069413785.1 or WP_069414615.1

2. Murein D,D-endopeptidase (murein4px4p) (periplasm) (MDDEP1pp)
   H2O + Two disacharide linked murein units, tetrapeptide corsslinked tetrapeptide (A2pm->D-ala) (middle of chain) -> Two linked disacharide tetrapeptide murein units (uncrosslinked, middle of chain)  (periplasm)
   Genes: WP_069415296.1

3. Murein D,D-endopeptidase (murein5px4p) (periplasm) (MDDEP3pp)
   H2O + Two disacharide linked murein units, pentapeptide crosslinked tetrapeptide (A2pm->D-ala) (middle of chain) -> Two linked disacharide pentapeptide and tetrapeptide murein units (uncrosslinked, middle of chain)  (periplasm)
   Genes: WP_069415296.1

4. Murein L,D-endopeptidase (murein5px3p) (periplasm) (MLDEP2pp)
   H2O + Two disacharide linked murein units, pentapeptide corsslinked tripeptide (A2pm->A2pm) (middle of chain) -> Two linked disacharide pentapeptide and tripeptide murein units (uncrosslinked, middle of chain)  (periplasm)
   Genes: WP_069413098.1 or WP_069415300.1 or WP_069415404.1 or WP_084294312.1

5. Murein lytic transglycosylase (murein4p3p) (periplasm) (MLTGY2pp)
   Two linked disacharide tetrapeptide and tripeptide murein units (uncrosslinked, middle of chain) -> N-Acetyl-D-glucosamine(anhydrous)N-Acetylmuramyl-tripeptide + N-Acetyl-D-glucosamine(anhydrous)N-Acetylmuramyl-tetrapeptide  (periplasm)

6. N-Acetyl-D-glucosamine(anhydrous)N-Acetylmuramyl-tripeptide amidase (periplasm) (AGM3PApp)
   N-Acetyl-D-glucosamine(anhydrous)N-Acetylmuramyl-tripeptide + H2O -> L-alanine-D-glutamate-meso-2,6-diaminoheptanedioate + N-Acetyl-D-glucosamine(anhydrous)N-Acetylmuramic acid  (periplasm)
   Genes: WP_069415396.1 or WP_069416872.1

7. Tripeptide (LalaDgluMdap) transport via ABC system (periplasm) (3PEPTabcpp)
   ATP [cytosol] + H2O [cytosol] + L-alanine-D-glutamate-meso-2,6-diaminoheptanedioate [periplasm] -> L-alanine-D-glutamate-meso-2,6-diaminoheptanedioate [cytosol] + ADP [cytosol] + H+ [cytosol] + Phosphate [cytosol]
   Genes: WP_069414791.1 and WP_069414793.1 and WP_069416289.1 and WP_069416291.1 and WP_069416292.1

8. UDP-N-acetylmuramate:L-alanyl-gamma-D-glutamyl-meso-diaminopimelate ligase (UM3PL)
   L-alanine-D-glutamate-meso-2,6-diaminoheptanedioate + ATP + UDP-N-acetylmuramate -> ADP + H+ + Phosphate + UDP-N-acetylmuramoyl-L-alanyl-D-gamma-glutamyl-meso-2,6-diaminopimelate  (cytosol)

9. N-Acetyl-D-glucosamine(anhydrous)N-Acetylmuramyl-tetrapeptide L,D-carboxypeptidase (periplasmic) (AGM4PCPpp)
   N-Acetyl-D-glucosamine(anhydrous)N-Acetylmuramyl-tetrapeptide + H2O -> D-Alanine + N-Acetyl-D-glucosamine(anhydrous)N-Acetylmuramyl-tripeptide  (periplasm)

10. Murein lytic transglycosylase (murein3p3p) (periplasm) (MLTGY3pp)
   Two linked disacharide tripeptide murein units (uncrosslinked, middle of chain) -> 2 N-Acetyl-D-glucosamine(anhydrous)N-Acetylmuramyl-tripeptide  (periplasm)